Monobactam biosynthesis - Shewanella psychropiezotolerans
KEGG pathway spsh00261
Organism: Shewanella psychropiezotolerans (Prokaryotes > Bacteria > other Gammaproteobacteria > Shewanella)
Genes are placed on KEGG's reference pathway by orthology. The organism may not use every step.
Only part of this genome's gene assignments is listed here.
Class: Metabolism > Biosynthesis of other secondary metabolites

Monobactams are beta-lactam antibiotics containing a monocyclic beta-lactam nucleus, which is structurally different from penicillin and cephalosporin core structures with another fused ring. This diagram shows biosynthesis of nocardicin A, a naturally occurring monobactam, via the pentapeptide formed by condensation of L-4-hydroxyphenylglycine (L-pHPG), L-arginine and L-serine. Other naturally occurring monobactams are also shown but the biosynthetic pathway is not yet fully characterized. Sulfazecin and other 3-aminomonobactamic acid derivatives are derived from serine or threonine, and tabtoxinine-beta-lactam is a phytotoxin. Aztreonam, a synthetic monobactam originally isolated as SQ 26,180 from Chromobacterium violaceum, is the first clinically used monobactam.

Reactions:
L-Aspartate => 4-Phospho-L-aspartate. ATP + L-Aspartate <=> ADP + 4-Phospho-L-aspartate (R00480, EC 2.7.2.4). Catalysed by bifunctional aspartokinase / homoserine dehydrogenase 1: thrA (FM037_21505); bifunctional aspartokinase / homoserine dehydrogenase 2: FM037_24245.
Sulfate => Adenylyl sulfate. ATP + Sulfate <=> Diphosphate + Adenylyl sulfate (R00529, EC 2.7.7.4). Catalysed by sulfate adenylyltransferase subunit 1: cysN (FM037_10070); sulfate adenylyltransferase subunit 2: cysD (FM037_10065).
Pyruvate + L-Aspartate 4-semialdehyde => (2S,4S)-4-Hydroxy-2,3,4,5-tetrahydrodipicolinate. L-Aspartate 4-semialdehyde + Pyruvate <=> (2S,4S)-4-Hydroxy-2,3,4,5-tetrahydrodipicolinate + H2O (R10147, EC 4.3.3.7). Catalysed by 4-hydroxy-tetrahydrodipicolinate synthase: FM037_12395, FM037_14450.
(2S,4S)-4-Hydroxy-2,3,4,5-tetrahydrodipicolinate => 2,3,4,5-Tetrahydrodipicolinate. 2,3,4,5-Tetrahydrodipicolinate + NAD+ + H2O <=> (2S,4S)-4-Hydroxy-2,3,4,5-tetrahydrodipicolinate + NADH + H+ (R04198, EC 1.17.1.8). Catalysed by 4-hydroxy-tetrahydrodipicolinate reductase: dapB (FM037_06735).
(2S,4S)-4-Hydroxy-2,3,4,5-tetrahydrodipicolinate => 2,3,4,5-Tetrahydrodipicolinate. 2,3,4,5-Tetrahydrodipicolinate + NADP+ + H2O <=> (2S,4S)-4-Hydroxy-2,3,4,5-tetrahydrodipicolinate + NADPH + H+ (R04199, EC 1.17.1.8). Catalysed by 4-hydroxy-tetrahydrodipicolinate reductase: dapB.

Other genes on the map:
FM037_18425: aspartate-semialdehyde dehydrogenase [K00133; EC 1.2.1.11]
